# pentose phosphate pathway

Organism: Chlorocebus sabaeus
Source: Rat Genome Database Pathway Ontology annotations
Evidence codes: ISO sequence orthology

Those metabolic reactions involved in the generation of reducing equivalents and five carbon (pentose) sugars. The oxidative phase is irreversible; the non-oxidative is reversible.

Genes annotated directly (6):
- TKT (transketolase): ISO from SMPDB; ISO PMID:2843500
- RPIA (ribose 5-phosphate isomerase A): ISO from SMPDB; ISO PMID:2843500
- PGD (phosphogluconate dehydrogenase): ISO from SMPDB; ISO PMID:2843500
- G6PD (glucose-6-phosphate dehydrogenase): ISO from SMPDB; ISO PMID:2843500
- RPE (ribulose-5-phosphate-3-epimerase): ISO from SMPDB; ISO PMID:2843500
- TALDO1 (transaldolase 1): ISO from SMPDB; ISO PMID:2843500

Genes annotated directly: ISO from SMPDB (9):
GPI, FBP1, RBKS, PGM1, LOC103230584, DERA, PRPS1L1, PGLS, PFKL

Identifier: PW:0000045
Parent terms: is a glucose metabolic pathway
Child terms with annotated genes: pentose phosphate pathway - oxidative phase (3); pentose phosphate pathway - non-oxidative phase (4)
